Fatty acid synthesis in Tenacibaculum dicentrarchi AY7486TD
Subsystem of EMBL GEMs Tenacibaculum dicentrarchi AY7486TD, a genome-scale metabolic model of Tenacibaculum dicentrarchi AY7486TD. It holds 3 reactions and 2 genes.
The model file names no subsystems; reactions are grouped by the subsystem or pathway that their identifiers have in BiGG, VMH, KEGG or MetaCyc, so a group may be only a fragment of its pathway.

1. B-ketoacyl synthetase (octadecanoate), EC 2.3.1.41
   Acetyl-CoA + 23 H+ + 8 Malonyl-CoA + 16 NADPH => 8 CO2 + 9 CoA + 7 H2O + 16 NADP+ + Octadecanoate (n-C18:0)  (cytosol)
   Genes: WP_058885937.1 and WP_058886284.1

2. B-ketoacyl synthetase (n-C18:1)
   Acetyl-CoA + 22 H+ + 8 Malonyl-CoA + 15 NADPH => 8 CO2 + 9 CoA + 7 H2O + 15 NADP+ + Octadecenoate (n-C18:1)  (cytosol)
   Genes: WP_058885937.1 and WP_058886284.1

3. B-ketoacyl synthetase (n-C16:1)
   Acetyl-CoA + 19 H+ + 7 Malonyl-CoA + 13 NADPH => 7 CO2 + 8 CoA + 6 H2O + Hexadecenoate (n-C16:1) + 13 NADP+  (cytosol)
   Genes: WP_058885937.1 and WP_058886284.1